Amino acid metabolism > degradation > gamma-aminobutyrate (GABA) > gamma-hydroxybutyrate formation > bifunctional gamma-hydroxybutyrate dehydrogenase and glyoxylate reductase
Dioscorea dumetorum, MapMan bin assignment (PLAZA 5.0)

Identifier: 4.2.2.3.1
Parent bin: Amino acid metabolism > degradation > gamma-aminobutyrate (GABA) > gamma-hydroxybutyrate formation

Genes assigned to this bin (2):
- DDU314G0204
- DDU739G0280
